A KEGG organism pathway
Organism: Pseudomonas alvandae SWRI17 (Prokaryotes > Bacteria > other Gammaproteobacteria > Pseudomonas)
Genes are placed on KEGG's reference pathway by orthology. The organism may not use every step.

Reaction sequence 1:
1) Uracil <=> 5,6-Dihydrouracil. 5,6-Dihydrouracil + NAD+ <=> Uracil + NADH + H+ (R00977, EC 1.3.1.1). Catalysed by dihydropyrimidine dehydrogenase (NAD+) subunit PreT: KSS97_11910; dihydropyrimidine dehydrogenase (NAD+) subunit PreA: preA (KSS97_11905).
2) 5,6-Dihydrouracil <=> 3-Ureidopropionate. 5,6-Dihydrouracil + H2O <=> 3-Ureidopropionate (R02269, EC 3.5.2.2). Catalysed by dihydropyrimidinase: hydA (KSS97_11915).
3) 3-Ureidopropionate => beta-Alanine. 3-Ureidopropionate + H2O <=> beta-Alanine + CO2 + Ammonia (R00905, EC 3.5.1.6). Catalysed by beta-ureidopropionase / N-carbamoyl-L-amino-acid hydrolase: KSS97_11925.
4) New starting compound: Thymine <=> (R)-5,6-Dihydrothymine. (R)-5,6-Dihydrothymine + NAD+ <=> Thymine + NADH + H+ (R11026, EC 1.3.1.1). Catalysed by dihydropyrimidine dehydrogenase (NAD+) subunit PreT: KSS97_11910; dihydropyrimidine dehydrogenase (NAD+) subunit PreA: preA.
5) (R)-5,6-Dihydrothymine <=> (R)-3-Ureidoisobutyrate. (R)-5,6-Dihydrothymine + H2O <=> (R)-3-Ureidoisobutyrate (R03055, EC 3.5.2.2). Catalysed by dihydropyrimidinase: hydA.
6) (R)-3-Ureidoisobutyrate => (R)-3-Amino-2-methylpropanoate. (R)-3-Ureidoisobutyrate + H2O <=> (R)-3-Amino-2-methylpropanoate + CO2 + Ammonia (R04666, EC 3.5.1.6). Catalysed by beta-ureidopropionase / N-carbamoyl-L-amino-acid hydrolase: KSS97_11925.

Reaction sequence 2:
1) UDP => dUDP. dUDP + Thioredoxin disulfide + H2O <=> Thioredoxin + UDP (R02018, EC 1.17.4.1). Catalysed by ribonucleoside-diphosphate reductase alpha chain: KSS97_07860; ribonucleoside-diphosphate reductase beta chain: KSS97_07650.
2) dUDP <=> dUTP. ATP + dUDP <=> ADP + dUTP (R02331, EC 2.7.4.6). Catalysed by nucleoside-diphosphate kinase: ndk (KSS97_23825).
3) dUTP => dUMP. dUTP + H2O <=> dUMP + Diphosphate (R02100, EC 3.6.1.23). Catalysed by dUTP diphosphatase: dut (KSS97_00130).
4) dUMP => dTMP. dUMP + 5,10-Methylenetetrahydrofolate <=> Dihydrofolate + dTMP (R02101, EC 2.1.1.45). Catalysed by thymidylate synthase: KSS97_02150.
5) dTMP => dTDP. ATP + dTMP <=> ADP + dTDP (R02094, EC 2.7.4.9). Catalysed by dTMP kinase: tmk (KSS97_09070).
6) dTDP <=> dTTP. ATP + dTDP <=> ADP + dTTP (R02093, EC 2.7.4.6). Catalysed by nucleoside-diphosphate kinase: ndk.

Reaction sequence 3:
1) UMP <=> UDP. ATP + UMP <=> ADP + UDP (R00158, EC 2.7.4.22). Catalysed by uridylate kinase: pyrH (KSS97_23270).
2) UDP <=> UTP. ATP + UDP <=> ADP + UTP (R00156, EC 2.7.4.6). Catalysed by nucleoside-diphosphate kinase: ndk.
3) UTP => CTP. ATP + UTP + Ammonia <=> ADP + Orthophosphate + CTP (R00571, EC 6.3.4.2). Catalysed by CTP synthase: KSS97_23190. Alternatively: ATP + UTP + L-Glutamine + H2O <=> ADP + Orthophosphate + CTP + L-Glutamate (R00573, EC 6.3.4.2). Catalysed by CTP synthase: KSS97_23190.
4) CTP <=> CDP. ATP + CDP <=> ADP + CTP (R00570, EC 2.7.4.6). Catalysed by nucleoside-diphosphate kinase: ndk.

Reaction sequence 4:
1) ADP => dADP. dADP + Thioredoxin disulfide + H2O <=> Thioredoxin + ADP (R02017, EC 1.17.4.1). Catalysed by ribonucleoside-diphosphate reductase alpha chain: KSS97_07860; ribonucleoside-diphosphate reductase beta chain: KSS97_07650.
2) dADP => dATP. ATP + dADP <=> ADP + dATP (R01137, EC 2.7.4.6). Catalysed by nucleoside-diphosphate kinase: ndk.
3) New starting compound: GDP => dGDP. dGDP + Thioredoxin disulfide + H2O <=> GDP + Thioredoxin (R02019, EC 1.17.4.1). Catalysed by ribonucleoside-diphosphate reductase alpha chain: KSS97_07860; ribonucleoside-diphosphate reductase beta chain: KSS97_07650.
4) dGDP => dGTP. ATP + dGDP <=> ADP + dGTP (R01857, EC 2.7.4.6). Catalysed by nucleoside-diphosphate kinase: ndk.
5) New starting compound: CDP => dCDP. dCDP + Thioredoxin disulfide + H2O <=> Thioredoxin + CDP (R02024, EC 1.17.4.1). Catalysed by ribonucleoside-diphosphate reductase alpha chain: KSS97_07860; ribonucleoside-diphosphate reductase beta chain: KSS97_07650.
6) dCDP <=> dCTP. ATP + dCDP <=> ADP + dCTP (R02326, EC 2.7.4.6). Catalysed by nucleoside-diphosphate kinase: ndk.
7) New starting compound: UDP => dUDP. Reaction R02018 (KSS97_07860, KSS97_07650), as in step 1 of reaction sequence 2.
8) dUDP <=> dUTP. Reaction R02331 (ndk), as in step 2 of reaction sequence 2.

Reaction sequence 5:
1) L-Glutamine => Carbamoyl phosphate. 2 ATP + L-Glutamine + HCO3- + H2O <=> 2 ADP + Orthophosphate + L-Glutamate + Carbamoyl phosphate (R00575, EC 6.3.5.5). Catalysed by carbamoyl-phosphate synthase large subunit: carB (KSS97_05040); carbamoyl-phosphate synthase small subunit: carA (KSS97_05035).
2) Carbamoyl phosphate => N-Carbamoyl-L-aspartate. Carbamoyl phosphate + L-Aspartate <=> Orthophosphate + N-Carbamoyl-L-aspartate (R01397, EC 2.1.3.2). Catalysed by aspartate carbamoyltransferase catalytic subunit: KSS97_27300.
3) N-Carbamoyl-L-aspartate <=> (S)-Dihydroorotate. (S)-Dihydroorotate + H2O <=> N-Carbamoyl-L-aspartate (R01993, EC 3.5.2.3). Catalysed by dihydroorotase: KSS97_27305, pyrC (KSS97_07305).
4) (S)-Dihydroorotate <=> Orotate. (S)-Dihydroorotate + Quinone <=> Orotate + Hydroquinone (R01868, EC 1.3.5.2). Catalysed by dihydroorotate dehydrogenase: KSS97_09735.
5) Orotate + 5-Phospho-alpha-D-ribose 1-diphosphate <=> Orotidine 5'-phosphate. Orotidine 5'-phosphate + Diphosphate <=> Orotate + 5-Phospho-alpha-D-ribose 1-diphosphate (R01870, EC 2.4.2.10). Catalysed by orotate phosphoribosyltransferase: pyrE (KSS97_00145).
6) Orotidine 5'-phosphate => UMP. Orotidine 5'-phosphate <=> UMP + CO2 (R00965, EC 4.1.1.23). Catalysed by orotidine-5'-phosphate decarboxylase: pyrF (KSS97_08765).

Further reactions:
- Uracil => UMP. UMP + Diphosphate <=> Uracil + 5-Phospho-alpha-D-ribose 1-diphosphate (R00966, EC 2.4.2.9). Catalysed by uracil phosphoribosyltransferase: upp (KSS97_24230); pyrimidine operon attenuation protein / uracil phosphoribosyltransferase: pyrR (KSS97_27295).
- UMP => Uridine. UMP + H2O <=> Uridine + Orthophosphate (R00963, EC 3.1.3.5). Catalysed by 5'-nucleotidase: KSS97_20455; 5'/3'-nucleotidase: surE (KSS97_23140).
- UMP => Uracil. UMP + H2O <=> Uracil + D-Ribose 5-phosphate (R12955, EC 3.2.2.10). Catalysed by pyrimidine/purine-5'-nucleotide nucleosidase: ppnN (KSS97_11700).
- Uridine <=> Uracil. Uridine + Orthophosphate <=> Uracil + alpha-D-Ribose 1-phosphate (R01876, EC 2.4.2.2). Catalysed by purine/pyrimidine-nucleoside phosphorylase: KSS97_20205.
- dUMP => dUDP. ATP + dUMP <=> ADP + dUDP (R02098, EC 2.7.4.9). Catalysed by dTMP kinase: tmk.
- dUMP => Deoxyuridine. dUMP + H2O <=> Deoxyuridine + Orthophosphate (R02102, EC 3.1.3.5). Catalysed by 5'-nucleotidase: KSS97_20455; 5'/3'-nucleotidase: surE.
- dTMP => Thymidine. dTMP + H2O <=> Thymidine + Orthophosphate (R01569, EC 3.1.3.5). Catalysed by 5'-nucleotidase: KSS97_20455; 5'/3'-nucleotidase: surE.
- dTMP => Thymine. dTMP + H2O <=> Thymine + 2-Deoxy-D-ribose 1-phosphate (R12956, EC 3.2.2.10). Catalysed by pyrimidine/purine-5'-nucleotide nucleosidase: ppnN.
- Thymidine <=> Thymine + 2-Deoxy-D-ribose 1-phosphate. Thymidine + Orthophosphate <=> Thymine + 2-Deoxy-D-ribose 1-phosphate (R01570, EC 2.4.2.2). Catalysed by purine/pyrimidine-nucleoside phosphorylase: KSS97_20205.
- dTTP => dTMP. dTTP + H2O <=> dTMP + Diphosphate (R11323, EC 3.6.1.9, 3.6.1.-). Catalysed by nucleoside triphosphate diphosphatase: mazG (KSS97_07990); nucleoside triphosphate pyrophosphatase: KSS97_05415.
- UTP => UMP. UTP + H2O <=> UMP + Diphosphate (R00662, EC 3.6.1.9, 3.6.1.-). Catalysed by nucleoside triphosphate diphosphatase: mazG; nucleoside triphosphate pyrophosphatase: KSS97_05415; UTP pyrophosphatase: KSS97_27010.
- UTP => dUTP. UTP + Formate <=> dUTP + CO2 + H2O (R11635, EC 1.1.98.6). Catalysed by ribonucleoside-triphosphate reductase (formate): KSS97_14585.
- CTP => CMP. CTP + H2O <=> CMP + Diphosphate (R00515, EC 3.6.1.9, 3.6.1.-). Catalysed by nucleoside triphosphate diphosphatase: mazG; nucleoside triphosphate pyrophosphatase: KSS97_05415.
- CMP => Cytosine. CMP + H2O <=> Cytosine + D-Ribose 5-phosphate (R00510, EC 3.2.2.10). Catalysed by pyrimidine/purine-5'-nucleotide nucleosidase: ppnN.
- Cytosine => Uracil. Cytosine + H2O <=> Uracil + Ammonia (R00974, EC 3.5.4.1). Catalysed by cytosine/creatinine deaminase: codA (KSS97_19995).
- Cytosine <=> Cytidine. Cytidine + Orthophosphate <=> Cytosine + alpha-D-Ribose 1-phosphate (R02296, EC 2.4.2.2). Catalysed by purine/pyrimidine-nucleoside phosphorylase: KSS97_20205.
- CMP => Cytidine. CMP + H2O <=> Cytidine + Orthophosphate (R00511, EC 3.1.3.5). Catalysed by 5'-nucleotidase: KSS97_20455; 5'/3'-nucleotidase: surE.
- CMP <=> CDP. ATP + CMP <=> ADP + CDP (R00512, EC 2.7.4.25). Catalysed by CMP/dCMP kinase: cmk (KSS97_20735).
- dCTP => dCMP. dCTP + H2O <=> dCMP + Diphosphate (R01668, EC 3.6.1.12). Catalysed by dCTP diphosphatase: KSS97_25555.
- dCMP => Deoxycytidine. dCMP + H2O <=> Deoxycytidine + Orthophosphate (R01664, EC 3.1.3.5). Catalysed by 5'-nucleotidase: KSS97_20455; 5'/3'-nucleotidase: surE.
- dCMP <=> dCDP. ATP + dCMP <=> ADP + dCDP (R01665, EC 2.7.4.25). Catalysed by CMP/dCMP kinase: cmk.
- 2'-Deoxy-5-hydroxymethylcytidine-5'-diphosphate => 2'-Deoxy-5-hydroxymethylcytidine-5'-triphosphate. 2'-Deoxy-5-hydroxymethylcytidine-5'-diphosphate + ATP <=> 2'-Deoxy-5-hydroxymethylcytidine-5'-triphosphate + ADP (R00139, EC 2.7.4.6). Catalysed by nucleoside-diphosphate kinase: ndk.
- dCTP => dUTP. dCTP + H2O <=> dUTP + Ammonia (R02325, EC 3.5.4.13). Catalysed by dCTP deaminase: dcd (KSS97_22785).
- CTP => dCTP. CTP + Formate <=> dCTP + CO2 + H2O (R11636, EC 1.1.98.6). Catalysed by ribonucleoside-triphosphate reductase (formate): KSS97_14585.
- 5-Methylcytosine => Thymine. 5-Methylcytosine + H2O <=> Thymine + Ammonia (R01411, EC 3.5.4.1). Catalysed by cytosine/creatinine deaminase: codA.
- 3'-UMP => Uridine. 3'-UMP + H2O <=> Uridine + Orthophosphate (R01877, EC 3.1.3.6). Catalysed by 5'/3'-nucleotidase: surE.
- 3'-CMP => Cytidine. 3'-CMP + H2O <=> Cytidine + Orthophosphate (R02370, EC 3.1.3.6). Catalysed by 5'/3'-nucleotidase: surE.

This pathway is Pyrimidine metabolism - Pseudomonas alvandae SWRI17.
KEGG pathway palv00240
Class: Metabolism > Nucleotide metabolism

Modules complete in this genome:
- Pyrimidine degradation, uracil => beta-alanine, thymine => 3-aminoisobutanoate (M00046)
- Pyrimidine ribonucleotide biosynthesis, UMP => UDP/UTP,CDP/CTP (M00052)
- Deoxyribonucleotide biosynthesis, ADP/GDP/CDP/UDP => dATP/dGTP/dCTP/dUTP (M00053)
- Pyrimidine deoxyribonucleotide biosynthesis, UDP => dTTP (M00938)
